MET activates PTK2 signaling

Organism: Bos taurus
Source: Reactome R-BTA-8874081

Inferred computationally, by protein orthology, from the curated human pathway; names of forms and residue numbers follow that pathway's proteins.

Evidence (PubMed): 10521801, 17574028, 16782899, 24480479, 20802513, 11478803

Part of: MET promotes cell motility

Steps in order:

Reaction 1: PTK2 binds activated MET
Inputs: HGF:p-Y1234,Y1235,Y1349,Y1356-MET dimer [plasma membrane] + A0A3Q1MAA1 [cytosol]
Outputs: HGF:p-4Y-MET dimer:PTK2 [plasma membrane]
Activated by: Integrin alpha2beta1,alpha3:beta1:(collagen,laminin,fibronectin) [plasma membrane]
Where:
  HGF:p-Y1234,Y1235,Y1349,Y1356-MET dimer = complex of 2 HGF dimer:p-Y1234,Y1235,Y1349,Y1356-MET
  HGF dimer:p-Y1234,Y1235,Y1349,Y1356-MET = complex of p-Y1234,Y1235,Y1349,Y1356-MET, HGF dimer
  p-Y1234,Y1235,Y1349,Y1356-MET: with O4'-phospho-L-tyrosine at 1234, O4'-phospho-L-tyrosine at 1235, O4'-phospho-L-tyrosine at 1349, O4'-phospho-L-tyrosine at 1356
  HGF dimer = complex of HGF(32-494), HGF(495-728)
  HGF:p-4Y-MET dimer:PTK2 = complex of HGF:p-Y1234,Y1235,Y1349,Y1356-MET dimer, A0A3Q1MAA1
  Integrin alpha2beta1,alpha3:beta1:(collagen,laminin,fibronectin) = complex of Collagen, laminin, fibronectin, Integrin alpha2beta1,alpha3beta1
  Collagen, laminin, fibronectin = any of Collagen fibres, Fibronectin matrix
  Collagen fibres = any of Collagen type II fibre, Collagen type III fibre, Collagen type V fibre, Collagen type XI fibre, Collagen type XXVII fibre
  Integrin alpha2beta1,alpha3beta1 = any of ITGA2:ITGB1, Integrin alpha3beta1
  ITGA2:ITGB1 = complex of ITGB1, ITGA2
  Integrin alpha3beta1 = complex of ITGA3(33-1051), ITGB1
Evidence (PubMed): 10521801, 16782899, 11478803
Follows, from another pathway: MET dimers autophosphorylate (in MET Receptor Activation)
Followed by: step 2

Reaction 2: PTK2 autophosphorylates
Inputs: HGF:p-4Y-MET dimer:PTK2 [plasma membrane] + ATP [cytosol]
Outputs: ADP [cytosol] + HGF:p-4Y-MET dimer:p-Y397-PTK2 [plasma membrane]
Catalyst: HGF:p-4Y-MET dimer:PTK2 [plasma membrane], protein tyrosine kinase activity (active unit: A0A3Q1MAA1) (EC 2.7.10.2)
Where:
  HGF:p-4Y-MET dimer:p-Y397-PTK2 = complex of HGF:p-Y1234,Y1235,Y1349,Y1356-MET dimer, p-Y397-PTK2 homologue A0A3Q1MAA1
  p-Y397-PTK2 homologue A0A3Q1MAA1: with O4'-phospho-L-tyrosine at 397
Evidence (PubMed): 16782899, 24480479
Followed by: step 3

Reaction 3: p-Y397-PTK2 binds SRC
Inputs: HGF:p-4Y-MET dimer:p-Y397-PTK2 + phospho-MyrG-p-Y419-SRC
Outputs: HGF:p-4Y-MET dimer:p-Y397-PTK2:MyrG-p-Y419-SRC
Compartment: plasma membrane
Where:
  phospho-MyrG-p-Y419-SRC: with N-myristoylglycine at 2, O4'-phospho-L-tyrosine at 419
  HGF:p-4Y-MET dimer:p-Y397-PTK2:MyrG-p-Y419-SRC = complex of HGF:p-4Y-MET dimer:p-Y397-PTK2, phospho-MyrG-p-Y419-SRC
Evidence (PubMed): 7509446, 9417118, 8054685
Followed by: step 4

Reaction 4: MET phosphorylates PTK2
Inputs: ATP [cytosol] + HGF:p-4Y-MET dimer:p-Y397-PTK2:MyrG-p-Y419-SRC [plasma membrane]
Outputs: ADP [cytosol] + HGF:p-4Y-MET dimer:p-Y194,Y397-PTK2:MyrG-p-Y419-SRC [plasma membrane]
Catalyst: HGF:p-4Y-MET dimer:p-Y397-PTK2:MyrG-p-Y419-SRC [plasma membrane], protein tyrosine kinase activity (active unit: HGF:p-Y1234,Y1235,Y1349,Y1356-MET dimer) (EC 2.7.10.2)
Where:
  HGF:p-4Y-MET dimer:p-Y194,Y397-PTK2:MyrG-p-Y419-SRC = complex of HGF:p-4Y-MET dimer:p-Y194,Y397-PTK2, phospho-MyrG-p-Y419-SRC
  HGF:p-4Y-MET dimer:p-Y194,Y397-PTK2 = complex of HGF:p-Y1234,Y1235,Y1349,Y1356-MET dimer, p-Y194,Y397-PTK2 homologue A0A3Q1MAA1
  p-Y194,Y397-PTK2 homologue A0A3Q1MAA1: with O4'-phospho-L-tyrosine at 397, O4'-phospho-L-tyrosine at 194
Evidence (PubMed): 20802513
Followed by: step 5

Reaction 5: SRC phosphorylates PTK2
Inputs: HGF:p-4Y-MET dimer:p-Y194,Y397-PTK2:MyrG-p-Y419-SRC [plasma membrane] + 2 ATP [cytosol]
Outputs: 2 ADP [cytosol] + HGF:p-4Y-MET dimer:p-Y194,Y397,Y576,Y577-PTK2:MyrG-p-Y419-SRC [plasma membrane]
Catalyst: HGF:p-4Y-MET dimer:p-Y194,Y397-PTK2:MyrG-p-Y419-SRC [plasma membrane], protein tyrosine kinase activity (active unit: phospho-MyrG-p-Y419-SRC) (EC 2.7.10.2)
Where:
  HGF:p-4Y-MET dimer:p-Y194,Y397,Y576,Y577-PTK2:MyrG-p-Y419-SRC = complex of HGF:p-4Y-MET dimer:p-Y194,Y397,Y576,Y577-PTK2, phospho-MyrG-p-Y419-SRC
  HGF:p-4Y-MET dimer:p-Y194,Y397,Y576,Y577-PTK2 = complex of HGF:p-Y1234,Y1235,Y1349,Y1356-MET dimer, p-Y194,Y397,Y576,Y577-PTK2 homologue A0A3Q1MAA1
  p-Y194,Y397,Y576,Y577-PTK2 homologue A0A3Q1MAA1: with O4'-phospho-L-tyrosine at 397, O4'-phospho-L-tyrosine at 194, O4'-phospho-L-tyrosine at 577, O4'-phospho-L-tyrosine at 576
Evidence (PubMed): 17574028, 20802513, 7529876

Participating genes (7): A0A3Q1MAA1, HGF, ITGA2, ITGA3, ITGB1, MET, SRC